# Efferocytosis - Hyphomonas neptunium
KEGG pathway hne04148
Organism: Hyphomonas neptunium (Prokaryotes > Bacteria > Alphaproteobacteria > Hyphomonas)
The steps and any description are KEGG's general ones. This genome's genes are matched to them by orthology.
Class: Cellular Processes > Transport and catabolism

[Genes]
* HNE_2991: decarboxylase, group IV [K01581; EC 4.1.1.17]
* petA (HNE_0350): ubiquinol-cytochrome c reductase, iron-sulfur subunit [K00411; EC 7.1.1.8]
